C5-Branched dibasic acid metabolism - Sporosarcina thermotolerans
KEGG pathway stho00660
Organism: Sporosarcina thermotolerans (Prokaryotes > Bacteria > Bacilli > Sporosarcina)
Genes are placed on KEGG's reference pathway by orthology. The organism may not use every step.
Only part of this genome's gene assignments is listed here.
Class: Metabolism > Carbohydrate metabolism

[Reactions]
  D-erythro-3-Methylmalate <=> 2-Oxobutanoate. 2-Oxobutanoate + CO2 + NADH + H+ <=> D-erythro-3-Methylmalate + NAD+ (R00994, EC 1.1.1.85). Catalysed by 3-isopropylmalate dehydrogenase: leuB (QNH10_18450).
  Pyruvate => (S)-2-Acetolactate. (S)-2-Acetolactate + CO2 <=> 2 Pyruvate (R00226, EC 2.2.1.6). Catalysed by acetolactate synthase I/II/III large subunit: ilvB (QNH10_18470); acetolactate synthase I/III small subunit: ilvN (QNH10_18465).
  Itaconate <=> Itaconyl-CoA. ATP + Itaconate + CoA <=> ADP + Orthophosphate + Itaconyl-CoA (R02404, EC 6.2.1.5). Catalysed by succinyl-CoA synthetase alpha subunit: sucD (QNH10_11740).
